IMP biosynthesis via salvage pathway in Prosthecochloris aestuarii DSM 271

Class: Purine metabolism. Proteins placed by automatic annotation (unreviewed entries).

Sub-pathway: IMP from hypoxanthine
Step 1 of 1: hypoxanthine phosphoribosyltransferase (EC 2.4.2.8). Genes: Paes_1623 (B4S9H1)
  GMP + diphosphate = guanine + 5-phospho-alpha-D-ribose 1-diphosphate [RHEA:25424]
  IMP + diphosphate = hypoxanthine + 5-phospho-alpha-D-ribose 1-diphosphate [RHEA:17973]
